Dopamine biosynthesis in Calypte anna

Class: Catecholamine biosynthesis. Proteins placed by automatic annotation (unreviewed entries).

Other members. Genes: N300_06483 (A0A091HKB3)
